Organism: Sitta europaea. Proteins placed by automatic annotation (unreviewed entries).

Member: protein xylosyltransferase (EC 2.4.2.26). Genes: Xylt2 (SITEUR_R04462, A0A7L1VG75), Xylt1 (SITEUR_R07730, A0A7L1VRE1)
  L-seryl-[protein] + UDP-alpha-D-xylose = 3-O-(beta-D-xylosyl)-L-seryl-[protein] + UDP + H(+) [RHEA:50192]

Pathway: chondroitin sulfate biosynthesis (glycan metabolism) in Sitta europaea.
